Molybdopterin biosynthesis in Rhodopirellula maiorica SM1

Class: Cofactor biosynthesis. Proteins placed by automatic annotation (unreviewed entries).

Member: molybdopterin adenylyltransferase (EC 2.7.7.75). Genes: RMSM_06527 (M5RRF3)
  molybdopterin + ATP + H(+) = adenylyl-molybdopterin + diphosphate [RHEA:31331]
Member: molybdopterin molybdotransferase (EC 2.10.1.1). Genes: RMSM_00327 (M5S520)
  adenylyl-molybdopterin + molybdate = Mo-molybdopterin + AMP + H(+) [RHEA:35047]
Member: GTP 3',8-cyclase (EC 4.1.99.22). Genes: moaA (RMSM_06481, M5RB38)
  GTP + AH2 + S-adenosyl-L-methionine = (8S)-3',8-cyclo-7,8-dihydroguanosine 5'-triphosphate + 5'-deoxyadenosine + L-methionine + A + H(+) [RHEA:49576]
Member: cyclic pyranopterin monophosphate synthase (EC 4.6.1.17). Genes: RMSM_07086 (M5R9C0)
  (8S)-3',8-cyclo-7,8-dihydroguanosine 5'-triphosphate = cyclic pyranopterin phosphate + diphosphate [RHEA:49580]
Other members. Genes: RMSM_00274 (M5S9F0)
